Regulon: Solyc02g092930.1 targets
Species: Solanum lycopersicum
Database: PlantRegMap
Method: promoter scan with the factor's binding motif, no further support

Genes with the motif in their promoter (130):
Solyc07g006280.2, Solyc11g065090.1, Solyc01g017990.1, Solyc01g066700.2, Solyc11g013440.1, Solyc09g065150.1, Solyc05g009110.1, Solyc11g020910.1, Solyc05g021390.2, SERK3B, Solyc07g061790.2, Solyc03g121870.2, Solyc00g053440.2, FBA1, Solyc10g051350.1, Solyc02g082890.1, Solyc03g113210.2, Solyc07g009460.2, Solyc05g055670.1, Solyc12g009400.1, Solyc10g006300.2, Solyc05g007370.1, Solyc11g018700.1, Solyc06g072560.1, Solyc07g032320.1,
Solyc04g080990.1, Solyc05g041800.1, Solyc10g008980.2, Solyc05g052830.2, pglcat8, Solyc02g071100.2, KPP, Solyc11g039490.1, Solyc02g078340.2, Solyc04g005090.2, Solyc09g042700.2, Solyc10g076470.1, Solyc03g114860.2, Solyc09g055420.1, Solyc02g021080.1, Solyc11g066160.1, Solyc04g005120.2, Solyc06g008510.2, Solyc10g079330.1, Solyc09g098600.2, Solyc02g071770.2, Solyc02g090870.1, Solyc00g041210.1, Solyc11g040370.1, Solyc01g108290.2,
Solyc05g046360.2, Solyc01g107800.2, Solyc06g073820.1, Solyc02g037520.1, Solyc01g111370.2, Solyc11g061930.1, Solyc09g055390.1, Solyc01g016470.2, Solyc10g055710.1, Solyc02g038770.1, Solyc03g112180.1, Solyc06g074980.2, Solyc11g017050.1, Solyc06g033890.1, Solyc09g014270.1, Solyc04g007360.1, Solyc03g083370.2, Solyc10g008170.2, Solyc12g089290.1, Solyc07g019470.1, Solyc02g069550.1, Solyc12g041950.1, Solyc06g019140.1, Solyc03g114770.2, Solyc05g054810.2,
Solyc01g106840.1, Solyc05g008750.2, Solyc03g114260.1, Solyc09g092050.2, Solyc09g009860.1, Solyc02g083350.2, Solyc03g034290.1, Solyc09g055750.1, Solyc05g056210.2, Solyc04g005180.2, Solyc07g065540.1, Solyc07g008410.2, Solyc04g049190.1, Solyc03g042530.1, Solyc10g009210.2, Solyc00g012660.1, Solyc01g014470.1, Solyc11g065250.1, Solyc09g020010.1, Solyc10g012020.1, Solyc11g007680.1, Solyc09g092410.2, Solyc01g015210.1, Solyc08g068820.2, Solyc03g116420.1,
Solyc07g055990.2, Solyc06g068130.2, Solyc12g009270.1, Solyc02g090490.2, Solyc10g078280.2, Solyc04g015270.2, Solyc09g075990.2, Solyc02g091750.2, Solyc01g018070.1, Solyc09g055610.1, Solyc02g085330.1, Solyc06g006100.2, Solyc09g042750.2, Solyc03g115650.2, Solyc04g071690.2, Solyc03g062670.1, Solyc01g099450.2, Solyc01g098330.1, Solyc01g010510.2, Solyc02g071220.2, Solyc02g079240.1, BR1, Solyc05g054370.2, Solyc06g048640.1, Solyc09g055460.1,
Solyc10g078230.1, Solyc07g017760.1, Solyc03g114220.1, Solyc03g044950.1, Solyc07g063300.2
